# Pentose phosphate pathway - Francisella opportunistica
KEGG pathway foo00030
Organism: Francisella opportunistica (Prokaryotes > Bacteria > other Gammaproteobacteria > Francisella)
Derived from the reference map by orthology, which does not show that the pathway is active here.
Class: Metabolism > Carbohydrate metabolism

[Pentose phosphate pathway, non-oxidative phase, fructose-6P => ribose-5P (module M00007, complete in this genome)]
(1) D-Fructose 6-phosphate + D-Glyceraldehyde 3-phosphate <=> D-Erythrose 4-phosphate + D-Xylulose 5-phosphate (R01067, EC 2.2.1.1). Catalysed by transketolase: tkt (CGC45_02300).
(2) D-Erythrose 4-phosphate + D-Fructose 6-phosphate <=> Sedoheptulose 7-phosphate + D-Glyceraldehyde 3-phosphate. Sedoheptulose 7-phosphate + D-Glyceraldehyde 3-phosphate <=> D-Erythrose 4-phosphate + D-Fructose 6-phosphate (R08575, EC 2.2.1.2). Catalysed by transaldolase: tal (CGC45_04565).
(3) Sedoheptulose 7-phosphate + D-Glyceraldehyde 3-phosphate <=> D-Ribose 5-phosphate + D-Xylulose 5-phosphate (R01641, EC 2.2.1.1). Catalysed by transketolase: tkt.
(4) D-Xylulose 5-phosphate <=> D-Ribulose 5-phosphate. D-Ribulose 5-phosphate <=> D-Xylulose 5-phosphate (R01529, EC 5.1.3.1). Catalysed by ribulose-phosphate 3-epimerase: rpe (CGC45_03015).
(5) D-Ribulose 5-phosphate <=> D-Ribose 5-phosphate. D-Ribose 5-phosphate <=> D-Ribulose 5-phosphate (R01056, EC 5.3.1.6). Catalysed by ribose 5-phosphate isomerase A: CGC45_03260.

[Pentose phosphate pathway (Pentose phosphate cycle) (module M00004, partly present)]
(1) beta-D-Glucose 6-phosphate => D-Glucono-1,5-lactone 6-phosphate. Reaction R02736 or R10907. No gene is listed for this step.
(2) D-Glucono-1,5-lactone 6-phosphate => 6-Phospho-D-gluconate. Reaction R02035. No gene is listed for this step.
(3) 6-Phospho-D-gluconate => D-Ribulose 5-phosphate. Reaction R01528 or R10221. No gene is listed for this step.
(4) D-Ribulose 5-phosphate <=> D-Xylulose 5-phosphate. Reaction R01529 (rpe), as in step 4 of module M00007.
(5) From the product of step 3: D-Ribulose 5-phosphate <=> D-Ribose 5-phosphate. Reaction R01056 (CGC45_03260), as in step 5 of module M00007.
(6) D-Ribose 5-phosphate + D-Xylulose 5-phosphate <=> Sedoheptulose 7-phosphate + D-Glyceraldehyde 3-phosphate. Reaction R01641 (tkt), as in step 3 of module M00007.
(7) Sedoheptulose 7-phosphate + D-Glyceraldehyde 3-phosphate <=> D-Erythrose 4-phosphate + D-Fructose 6-phosphate. Reaction R08575 (tal), as in step 2 of module M00007.
(8) D-Erythrose 4-phosphate + D-Xylulose 5-phosphate <=> D-Fructose 6-phosphate + D-Glyceraldehyde 3-phosphate. Reaction R01067 (tkt), as in step 1 of module M00007.
(9) D-Fructose 6-phosphate <=> alpha-D-Glucose 6-phosphate. alpha-D-Glucose 6-phosphate <=> D-Fructose 6-phosphate (R13199, EC 5.3.1.9). Catalysed by glucose-6-phosphate isomerase: CGC45_05865.
(10) alpha-D-Glucose 6-phosphate <=> beta-D-Glucose 6-phosphate (R02739, EC 5.3.1.9). Catalysed by glucose-6-phosphate isomerase: CGC45_05865.

[Further reactions]
D-Fructose 1,6-bisphosphate <=> D-Glyceraldehyde 3-phosphate. D-Fructose 1,6-bisphosphate <=> Glycerone phosphate + D-Glyceraldehyde 3-phosphate (R01068, EC 4.1.2.13). Catalysed by fructose-bisphosphate aldolase, class II: CGC45_02320.
D-Ribose 5-phosphate <=> 5-Phospho-alpha-D-ribose 1-diphosphate. ATP + D-Ribose 5-phosphate <=> AMP + 5-Phospho-alpha-D-ribose 1-diphosphate (R01049, EC 2.7.6.1). Catalysed by ribose-phosphate pyrophosphokinase: CGC45_05170.
D-Fructose 1,6-bisphosphate => D-Fructose 6-phosphate. D-Fructose 1,6-bisphosphate + H2O <=> D-Fructose 6-phosphate + Orthophosphate (R00762, EC 3.1.3.11). Catalysed by fructose-1,6-bisphosphatase II: glpX (CGC45_07430).
alpha-D-Glucose 6-phosphate <=> beta-D-Fructose 6-phosphate (R02740, EC 5.3.1.9). Catalysed by glucose-6-phosphate isomerase: CGC45_05865.
alpha-D-Ribose 1-phosphate <=> D-Ribose 5-phosphate (R01057, EC 5.4.2.2, 5.4.2.7). Catalysed by phosphoglucomutase: CGC45_06435; phosphopentomutase: CGC45_07925.
2-Deoxy-D-ribose 1-phosphate <=> 2-Deoxy-D-ribose 5-phosphate (R02749, EC 5.4.2.7). Catalysed by phosphopentomutase: CGC45_07925.
2-Deoxy-D-ribose 5-phosphate <=> D-Glyceraldehyde 3-phosphate. 2-Deoxy-D-ribose 5-phosphate <=> D-Glyceraldehyde 3-phosphate + Acetaldehyde (R01066, EC 4.1.2.4). Catalysed by deoxyribose-phosphate aldolase: deoC (CGC45_07920).

[Modules complete in this genome]
PRPP biosynthesis, ribose-5P => PRPP (M00005)
Pentose phosphate pathway, non-oxidative phase, fructose-6P => ribose-5P (M00007)
